Organism: Solanum lycopersicum
Source: TomatoCyc table of 20230103 (computationally predicted pathway/genome database)

Reactions in order:
1. geranylgeranyl diphosphate + 5 3-methylbut-3-en-1-yl diphosphate => all-trans-nonaprenyl diphosphate + 5 diphosphate (EC 2.5.1.85)
   enzyme: geranylgeranyl-diphosphate all-trans-nonaprenyl diphosphate synthase, encoded by Solyc07g061990.3

Genes (1): SppS

Pathway name: nonaprenyl diphosphate biosynthesis II

Identifier: PWY-6520
Synonyms: solanesyl diphosphate biosynthesis; solanesyl pyrophosphate biosynthesis
Pathway class: Polyprenyl Biosynthesis
Linked pathways: (2E,6E)-farnesyl diphosphate -> trans, trans-farnesyl diphosphate biosynthesis
Evidence in the reference record: computational

Summary (from the reference record of this pathway):
Isoprenoids are among the most diverse and widely distributed natural compounds. They include both essential products (sterols, quinones, prenylated proteins, chlorophylls) and secondary metabolites (plant terpenoids and hormones) [PMID 15024605]. In this pathway all-trans-geranyl-geranyl diphosphate and multiple units of isopentenyl diphosphate (IPP) undergo a series of polymerizations to form a polyisoprenoid chain of nine units, known as all-trans-nonaprenyl diphosphate or solanesyl diphosphate. In most organisms, the enzyme that adds the isoprenyl units to form all-trans-nonaprenyl diphosphate prefers geranyl diphosphate, as described in nonaprenyl diphosphate biosynthesis I. However, the enzymes found in Arabidopsis thaliana were shown to prefer all-trans-geranyl-geranyl diphosphate [PMID 12437513]. Additional isoprenoid units are added to a maximal length that is determined by the specific synthase. Most organisms generate polyprenyl chains of predominantly one length. Once completed, the polyprenyl chain is incorporated into other molecules, such as quinones. However, the enzyme that attaches the polyprenyl chain to the quinone precursor molecule does not have a preference towards a particular length. Thus, the length of the polyprenyl chain in the mature quinone molecule is determined by the predominant polyprenyl diphosphate synthase enzyme of the organism. Quinones with nine isoprenyl units in the side chains are very common. They are the predominant form of plastoquinones, found in green plants and cyanobacteria, and are the major quinones in some large Gram-negative and Gram-positive genera, including the Pseudomonads and the Streptococci. Nine-isoprenyl quinones are also found in many animals, including the rat. Arabidopsis thaliana col possesses two alleles of solanesyl diphosphate synthases - SPS2 supplies the precursor of the plastoquinone side-chain, while SPS1 contributes to the biosynthesis of the ubiquinone side-chain [PMID 15784989]. A third view of the pathway (PWY-5805-ARA) shows FPP as the starting compound and explicitly depicts the intermediate compounds.
